Organism: Pan troglodytes

Receptors in cell-cell communication lists:
1. EGFR: listed by ConnectomeDB2025; inferred from the human pair; PMID 16847455
2. VSIR: listed by ConnectomeDB2025; inferred from the human pair; PMID 38758807

Ligand: LRIG1